Organism: Sinocyclocheilus rhinocerous. Proteins placed by automatic annotation (unreviewed entries).

Member: cytochrome-c oxidase (EC 7.1.1.9). Genes: COX1 (A0A0F7H0C5)
  4 Fe(II)-[cytochrome c] + O2 + 8 H(+)(in) = 4 Fe(III)-[cytochrome c] + 2 H2O + 4 H(+)(out) [RHEA:11436]
Other members. Genes: LOC107732879 (A0A673FKQ5), ENSSRHG00000002168.1 (A0A673FQH8), LOC107753112 (A0A673G3I1), ENSSRHG00000004805.1 (A0A673G7W4), LOC107729524 (A0A673GBW7), LOC107713225 (A0A673GJH0), LOC107753708 (A0A673GM75), LOC107723905 (A0A673GNQ0), ENSSRHG00000010875.1 (A0A673H1R2), ENSSRHG00000010885.1 (A0A673H2U1), LOC107713576 (A0A673HID9), LOC107712455 (A0A673HIU4), LOC107729647 (A0A673I2V1), ENSSRHG00000017402.1 (A0A673I805), LOC107726769 (A0A673I8L5), LOC107741330 (A0A673IDA6), LOC107757703 (A0A673IND8), LOC107715405 (A0A673IT16), ENSSRHG00000025406.1 (A0A673JC16), LOC107720529 (A0A673JIE1), LOC107716663 (A0A673JUV0), LOC107714034 (A0A673KZD4), LOC107708078 (A0A673KZU7), LOC107731261 (A0A673M1B7), LOC107737631 (A0A673M3B7), ENSSRHG00000043449.1 (A0A673M6X4), ENSSRHG00000049370.1 (A0A673NCL7)

Pathway: oxidative phosphorylation (energy metabolism) in Sinocyclocheilus rhinocerous.
